Organism: Physcomitrium patens
Source: MapMan bin assignment (PLAZA 5.0)

Genes assigned to this bin (2):
- LOC112289996 (sm-like protein LSM1B)
- LOC112290859 (sm-like protein LSM1B)

MapMan bin: RNA processing > pre-mRNA splicing > U6-associated LSm accessory ribonucleoprotein complex > component LSm1
Identifier: 16.2.3.1
Parent bin: RNA processing > pre-mRNA splicing > U6-associated LSm accessory ribonucleoprotein complex
